Organism: Panicum hallii
Source: MapMan bin assignment (PLAZA 5.0)

Genes assigned to this bin (4):
Pahal.6G080800 Pahal.1G010700 Pahal.6G289400 Pahal.7G281800

MapMan bin: Protein biosynthesis > ribosome biogenesis > large ribosomal subunit (LSU) > LSU proteome > component RPL7
Identifier: 17.1.2.1.5
Parent bin: Protein biosynthesis > ribosome biogenesis > large ribosomal subunit (LSU) > LSU proteome
